L-threonine biosynthesis in Hymenobacter jeollabukensis

Class: Amino-acid biosynthesis. Proteins placed by automatic annotation (unreviewed entries).

Sub-pathway: L-threonine from L-aspartate
Step 1 of 5: aspartate kinase (EC 2.7.2.4). Genes: FDY95_01405 (A0A5R8WVZ9), FDY95_03565 (A0A5R8WXZ4)
  L-aspartate + ATP = 4-phospho-L-aspartate + ADP [RHEA:23776]
Step 1 of 5: aspartate kinase (EC 2.7.2.4); homoserine dehydrogenase (EC 1.1.1.3). Genes: thrA (FDY95_05170, A0A5R8WUL2)
  L-aspartate + ATP = 4-phospho-L-aspartate + ADP [RHEA:23776]
  L-homoserine + NAD(+) = L-aspartate 4-semialdehyde + NADH + H(+) [RHEA:15757]
  L-homoserine + NADP(+) = L-aspartate 4-semialdehyde + NADPH + H(+) [RHEA:15761]
Step 2 of 5: aspartate-semialdehyde dehydrogenase (EC 1.2.1.11). Genes: asd (FDY95_07430, A0A5R8WV65)
  L-aspartate 4-semialdehyde + phosphate + NADP(+) = 4-phospho-L-aspartate + NADPH + H(+) [RHEA:24284]
Step 4 of 5: homoserine kinase (EC 2.7.1.39). Genes: thrB (FDY95_05180, A0A5R8WUT1)
  L-homoserine + ATP = O-phospho-L-homoserine + ADP + H(+) [RHEA:13985]
Step 5 of 5: threonine synthase (EC 4.2.3.1). Genes: thrC (FDY95_05185, A0A5R8WUR1)
  O-phospho-L-homoserine + H2O = L-threonine + phosphate [RHEA:10840]

Not placed at a step:
Other members. Genes: FDY95_09915 (A0A5R8WTW5)
